RNA processing > pre-mRNA splicing > U2-type-intron-specific major spliceosome > U2 small nuclear ribonucleoprotein particle (snRNP) > splicing factor 3A complex > component SF3A2
Digitaria exilis, MapMan bin assignment (PLAZA 5.0)

Identifier: 16.2.1.2.3.2
Parent bin: RNA processing > pre-mRNA splicing > U2-type-intron-specific major spliceosome > U2 small nuclear ribonucleoprotein particle (snRNP) > splicing factor 3A complex

Genes assigned to this bin (2):
- Dexi9B01G0039600
- Dexi9A01G0040520
